Organism: Erpetoichthys calabaricus. Proteins placed by automatic annotation (unreviewed entries).

Sub-pathway: L-asparagine from L-aspartate (L-Gln route)
Step 1 of 1: asparagine synthase (glutamine-hydrolyzing) (EC 6.3.5.4). Genes: ASNS (A0A8C4SMI8)
  L-aspartate + L-glutamine + ATP + H2O = L-asparagine + L-glutamate + AMP + diphosphate + H(+) [RHEA:12228]

Pathway: L-asparagine biosynthesis (amino-acid biosynthesis) in Erpetoichthys calabaricus.
